One subsystem of 13616 (GEMsforTrophicLevels), a genome-scale metabolic model of Monodelphis domestica: 66 reactions and 57 genes.

1. Unspecific Monooxygenase, EC 1.14.14.1
   2 H+ + O2 + testosterone => 19-hydroxytestosterone + H2O  (cytosol)
   Genes: ENSMODG00000000796 or ENSMODG00000000829 or LOC100023582 or CYP19A1 or CYP2D6 or CYPIIF2 or LOC100018858 or LOC100018927 or LOC100018958 or LOC100018994 or CYP1B1 or LOC100029908 or LOC100015828 or LOC100013359 or LOC100013399 or LOC100011399 or LOC100013446 or LOC100013494 or CYP2U1 or ENSMODG00000044972 or LOC100023606 or ENSMODG00000046744 or LOC100010820

2. HMR_2030, EC 1.14.14.1
   19-hydroxytestosterone + 2 H+ + O2 => 19-oxo-testosterone + 2 H2O  (cytosol)
   Genes: ENSMODG00000000796 or ENSMODG00000000829 or LOC100023582 or CYP19A1 or CYP2D6 or CYPIIF2 or LOC100018858 or LOC100018927 or LOC100018958 or LOC100018994 or CYP1B1 or LOC100029908 or LOC100015828 or LOC100013359 or LOC100013399 or LOC100011399 or LOC100013446 or LOC100013494 or CYP2U1 or ENSMODG00000044972 or LOC100023606 or ENSMODG00000046744 or LOC100010820

3. HMR_2031, EC 1.14.14.1
   19-oxo-testosterone + NADPH + O2 => estradiol-17beta + formate + H2O + NADP+  (cytosol)
   Genes: ENSMODG00000000796 or ENSMODG00000000829 or LOC100023582 or CYP19A1 or CYP2D6 or CYPIIF2 or LOC100018858 or LOC100018927 or LOC100018958 or LOC100018994 or CYP1B1 or LOC100029908 or LOC100015828 or LOC100013359 or LOC100013399 or LOC100011399 or LOC100013446 or LOC100013494 or CYP2U1 or ENSMODG00000044972 or LOC100023606 or ENSMODG00000046744 or LOC100010820

4. HMR_2042, EC 1.14.14.1
   estradiol-17beta + H+ + NADPH + O2 => 2-hydroxyestradiol-17beta + H2O + NADP+  (cytosol)
   Genes: ENSMODG00000000796 or ENSMODG00000000829 or LOC100023582 or CYP19A1 or CYP2D6 or CYPIIF2 or LOC100018858 or LOC100018927 or LOC100018958 or LOC100018994 or CYP1B1 or LOC100029908 or LOC100015828 or LOC100013359 or LOC100013399 or LOC100011399 or LOC100013446 or LOC100013494 or CYP2U1 or ENSMODG00000044972 or LOC100023606 or ENSMODG00000046744 or LOC100010820
   Evidence: PMID 9380738

5. HMR_2044, EC 2.1.1.6
   2-hydroxy-3-methoxy-17beta-estradiol + H+ + SAH <=> 2-hydroxyestradiol-17beta + SAM  (cytosol)
   Genes: ENSMODG00000008087 or ENSMODG00000019644
   Evidence: PMID 9380738, 11559542

6. HMR_2045, EC 2.1.1.6
   2-hydroxyestradiol-17beta + SAM <=> 2-methoxyestradiol-17beta + H+ + SAH  (cytosol)
   Genes: ENSMODG00000008087 or ENSMODG00000019644
   Evidence: PMID 11559542

7. HMR_2099, EC 1.11.1.7, 1.11.1.8, 1.11.2.2
   17beta-estradiol-2,3-semiquinone + 2 H2O <=> 2-hydroxyestradiol-17beta + H+ + H2O2  (cytosol)
   Genes: TPO or LOC100012330 or ENSMODG00000014744 or EPX

8. HMR_2046, EC 1.14.13.67
   estradiol-17beta + H+ + NADPH + O2 => 4-hydroxy-17beta-estradiol + H2O + NADP+  (cytosol)
   Genes: ENSMODG00000000796 or ENSMODG00000000829 or ENSMODG00000044972 or ENSMODG00000046744 or LOC100010820
   Evidence: PMID 1449532, 9380738

9. HMR_2048, EC 2.1.1.6
   4-hydroxy-17beta-estradiol + SAM <=> 4-methoxy-17beta-estradiol + H+ + SAH  (cytosol)
   Genes: ENSMODG00000008087 or ENSMODG00000019644
   Evidence: PMID 9380738, 11559542

10. Peroxidase, EC 1.11.1.7, 1.11.1.8, 1.11.2.2
   17beta-estradiol-3,4-semiquinone + 2 H2O <=> 4-hydroxy-17beta-estradiol + H2O2  (cytosol)
   Genes: TPO or LOC100012330 or ENSMODG00000014744 or EPX

11. HMR_2032, EC 1.14.14.1
   4-androstene-3,17-dione + 2 H+ + O2 => 19-hydroxyandrostenedione + H2O  (cytosol)
   Genes: ENSMODG00000000796 or ENSMODG00000000829 or LOC100023582 or CYP19A1 or CYP2D6 or CYPIIF2 or LOC100018858 or LOC100018927 or LOC100018958 or LOC100018994 or CYP1B1 or LOC100029908 or LOC100015828 or LOC100013359 or LOC100013399 or LOC100011399 or LOC100013446 or LOC100013494 or CYP2U1 or ENSMODG00000044972 or LOC100023606 or ENSMODG00000046744 or LOC100010820

12. HMR_2033, EC 1.14.14.1
   19-hydroxyandrostenedione + 2 H+ + O2 => 19-oxoandrostenedione + 2 H2O  (cytosol)
   Genes: ENSMODG00000000796 or ENSMODG00000000829 or LOC100023582 or CYP19A1 or CYP2D6 or CYPIIF2 or LOC100018858 or LOC100018927 or LOC100018958 or LOC100018994 or CYP1B1 or LOC100029908 or LOC100015828 or LOC100013359 or LOC100013399 or LOC100011399 or LOC100013446 or LOC100013494 or CYP2U1 or ENSMODG00000044972 or LOC100023606 or ENSMODG00000046744 or LOC100010820

13. HMR_2034, EC 1.14.14.1
   19-oxoandrostenedione + NADPH + O2 => estrone + formate + H2O + NADP+  (cytosol)
   Genes: ENSMODG00000000796 or ENSMODG00000000829 or LOC100023582 or CYP19A1 or CYP2D6 or CYPIIF2 or LOC100018858 or LOC100018927 or LOC100018958 or LOC100018994 or CYP1B1 or LOC100029908 or LOC100015828 or LOC100013359 or LOC100013399 or LOC100011399 or LOC100013446 or LOC100013494 or CYP2U1 or ENSMODG00000044972 or LOC100023606 or ENSMODG00000046744 or LOC100010820

14. HMR_2036, EC 1.1.1.62
   estrone + H+ + NADPH => estradiol-17beta + NADP+  (cytosol)
   Genes: HSD17B7 or HSD17B8 or HSD17B1 or HSD17B2 or HSD17B12 or HSD17B11
   Evidence: PMID 19027824

15. HMR_2037, EC 2.8.2.4
   estrone + PAPS => estrone 3-sulfate + H+ + PAP  (cytosol)
   Genes: LOC103105375 or ENSMODG00000003571 or LOC100033268 or ENSMODG00000040177 or ENSMODG00000049113

16. HMR_2038, EC 3.1.6.1, 3.1.6.2
   estrone 3-sulfate + H2O => estrone + H+ + sulfate  (cytosol)
   Genes: LOC100010127 or STS or ENSMODG00000023294

17. HMR_2049, EC 1.14.13.67
   estrone + H+ + NADPH + O2 => 4-hydroxyestrone + H2O + NADP+  (cytosol)
   Genes: ENSMODG00000000796 or ENSMODG00000000829 or ENSMODG00000044972 or ENSMODG00000046744 or LOC100010820
   Evidence: PMID 9380738, 1449532

18. HMR_2052, EC 2.1.1.6
   4-hydroxyestrone + SAM <=> 4-methoxyestrone + H+ + SAH  (cytosol)
   Genes: ENSMODG00000008087 or ENSMODG00000019644
   Evidence: PMID 9380738, 11559542

19. HMR_2076, EC 1.11.1.7, 1.11.1.8, 1.11.2.2
   4-hydroxyestrone + H+ + H2O2 <=> estrone-3,4-semiquinone + 2 H2O  (cytosol)
   Genes: TPO or LOC100012330 or ENSMODG00000014744 or EPX

20. HMR_2079
   estrone-3,4-semiquinone + O2 => estrone-3,4-quinone + H+ + O2-  (cytosol)
   Evidence: PMID 9380738

21. HMR_2083, EC 2.5.1.18
   4-hydroxyestrone-2-S-glutathione <=> estrone-3,4-quinone + GSH  (cytosol)
   Genes: LOC103105104 or MGST3 or LOC100033072 or LOC100030124 or GSTZ1 or LOC100016032 or LOC100022164 or MGST1 or ENSMODG00000018815 or HPGDS or MGST2 or GSTP1 or LOC100022188 or ENSMODG00000051438
   Evidence: PMID 9380738, 12119004

22. HMR_2068, EC 2.5.1.18
   2-hydroxyestrone-1-S-glutathione <=> estrone-2,3-quinone + GSH  (cytosol)
   Genes: LOC103105104 or MGST3 or LOC100033072 or LOC100030124 or GSTZ1 or LOC100016032 or LOC100022164 or MGST1 or ENSMODG00000018815 or HPGDS or MGST2 or GSTP1 or LOC100022188 or ENSMODG00000051438
   Evidence: PMID 9380738, 12119004

23. HMR_2072, EC 2.5.1.18
   2-hydroxyestrone-4-S-glutathione <=> estrone-2,3-quinone + GSH  (cytosol)
   Genes: LOC103105104 or MGST3 or LOC100033072 or LOC100030124 or GSTZ1 or LOC100016032 or LOC100022164 or MGST1 or ENSMODG00000018815 or HPGDS or MGST2 or GSTP1 or LOC100022188 or ENSMODG00000051438
   Evidence: PMID 9380738

24. HMR_2095, EC 2.5.1.18
   17beta-estradiol-3,4-quinone + GSH <=> 4-hydroxy-17beta-estradiol-2-S-glutathione  (cytosol)
   Genes: LOC103105104 or MGST3 or LOC100033072 or LOC100030124 or GSTZ1 or LOC100016032 or LOC100022164 or MGST1 or ENSMODG00000018815 or HPGDS or MGST2 or GSTP1 or LOC100022188 or ENSMODG00000051438
   Evidence: PMID 12119004, 9380738

25. HMR_2106, EC 2.5.1.18
   17beta-estradiol-2,3-quinone + GSH <=> 2-hydroxy-17beta-estradiol-4-S-glutathione  (cytosol)
   Genes: LOC103105104 or MGST3 or LOC100033072 or LOC100030124 or GSTZ1 or LOC100016032 or LOC100022164 or MGST1 or ENSMODG00000018815 or HPGDS or MGST2 or GSTP1 or LOC100022188 or ENSMODG00000051438
   Evidence: PMID 9705753

26. HMR_2110, EC 2.5.1.18
   17beta-estradiol-2,3-quinone + GSH <=> 2-hydroxy-17beta-estradiol-1-S-glutathione  (cytosol)
   Genes: LOC103105104 or MGST3 or LOC100033072 or LOC100030124 or GSTZ1 or LOC100016032 or LOC100022164 or MGST1 or ENSMODG00000018815 or HPGDS or MGST2 or GSTP1 or LOC100022188 or ENSMODG00000051438
   Evidence: PMID 9380738

27. HMR_2053, EC 1.14.14.1
   estrone + H+ + NADPH + O2 => 16alpha-hydroxyestrone + H2O + NADP+  (cytosol)
   Genes: ENSMODG00000000796 or ENSMODG00000000829 or LOC100023582 or CYP19A1 or CYP2D6 or CYPIIF2 or LOC100018858 or LOC100018927 or LOC100018958 or LOC100018994 or CYP1B1 or LOC100029908 or LOC100015828 or LOC100013359 or LOC100013399 or LOC100011399 or LOC100013446 or LOC100013494 or CYP2U1 or ENSMODG00000044972 or LOC100023606 or ENSMODG00000046744 or LOC100010820
   Evidence: PMID 12038704, 10337002

28. HMR_2055, EC 1.14.13.67
   estrone + H+ + NADPH + O2 => 2-hydroxyestrone + H2O + NADP+  (cytosol)
   Genes: ENSMODG00000000796 or ENSMODG00000000829 or ENSMODG00000044972 or ENSMODG00000046744 or LOC100010820
   Evidence: PMID 9380738, 1449532

29. HMR_2058, EC 2.1.1.6
   2-hydroxyestrone + SAM <=> 2-methoxyestrone + H+ + SAH  (cytosol)
   Genes: ENSMODG00000008087 or ENSMODG00000019644
   Evidence: PMID 11559542, 9380738

30. HMR_2060, EC 2.1.1.6
   2-hydroxy-3-methoxyestrone + H+ + SAH <=> 2-hydroxyestrone + SAM  (cytosol)
   Genes: ENSMODG00000008087 or ENSMODG00000019644
   Evidence: PMID 9380738, 11559542

31. HMR_2061, EC 1.11.1.7, 1.11.1.8, 1.11.2.2
   2-hydroxyestrone + H+ + H2O2 <=> estrone-2,3-semiquinone + 2 H2O  (cytosol)
   Genes: TPO or LOC100012330 or ENSMODG00000014744 or EPX

32. HMR_2064
   estrone-2,3-semiquinone + O2 => estrone-2,3-quinone + H+ + O2-  (cytosol)
   Evidence: PMID 9380738

33. HMR_2043, EC 1.14.14.1
   estradiol-17beta + H+ + NADPH + O2 => 2-hydroxyestradiol-17beta + H2O + NADP+  (endoplasmic reticulum)
   Genes: ENSMODG00000000796 or ENSMODG00000000829 or LOC100023582 or CYP19A1 or CYP2D6 or CYPIIF2 or LOC100018858 or LOC100018927 or LOC100018958 or LOC100018994 or CYP1B1 or LOC100029908 or LOC100015828 or LOC100013359 or LOC100013399 or LOC100011399 or LOC100013446 or LOC100013494 or CYP2U1 or ENSMODG00000044972 or LOC100023606 or ENSMODG00000046744 or LOC100010820
   Evidence: PMID 9380738

34. HMR_2047, EC 1.14.13.67
   estradiol-17beta + H+ + NADPH + O2 => 4-hydroxy-17beta-estradiol + H2O + NADP+  (endoplasmic reticulum)
   Genes: ENSMODG00000000796 or ENSMODG00000000829 or ENSMODG00000044972 or ENSMODG00000046744 or LOC100010820
   Evidence: PMID 1449532, 9380738

35. HMR_2050, EC 1.14.13.67
   estrone + H+ + NADPH + O2 => 4-hydroxyestrone + H2O + NADP+  (lysosome)
   Genes: ENSMODG00000000796 or ENSMODG00000000829 or ENSMODG00000044972 or ENSMODG00000046744 or LOC100010820
   Evidence: PMID 9380738, 1449532

36. HMR_2077, EC 1.11.1.7, 1.11.1.8, 1.11.2.2
   4-hydroxyestrone + H+ + H2O2 <=> estrone-3,4-semiquinone + 2 H2O  (lysosome)
   Genes: TPO or LOC100012330 or ENSMODG00000014744 or EPX

37. HMR_2051, EC 1.14.13.67
   estrone + H+ + NADPH + O2 => 4-hydroxyestrone + H2O + NADP+  (endoplasmic reticulum)
   Genes: ENSMODG00000000796 or ENSMODG00000000829 or ENSMODG00000044972 or ENSMODG00000046744 or LOC100010820
   Evidence: PMID 9380738, 1449532

38. HMR_2078, EC 1.11.1.7, 1.11.1.8, 1.11.2.2
   4-hydroxyestrone + H+ + H2O2 <=> estrone-3,4-semiquinone + 2 H2O  (endoplasmic reticulum)
   Genes: TPO or LOC100012330 or ENSMODG00000014744 or EPX

39. HMR_2054, EC 1.14.14.1
   estrone + H+ + NADPH + O2 => 16alpha-hydroxyestrone + H2O + NADP+  (endoplasmic reticulum)
   Genes: ENSMODG00000000796 or ENSMODG00000000829 or LOC100023582 or CYP19A1 or CYP2D6 or CYPIIF2 or LOC100018858 or LOC100018927 or LOC100018958 or LOC100018994 or CYP1B1 or LOC100029908 or LOC100015828 or LOC100013359 or LOC100013399 or LOC100011399 or LOC100013446 or LOC100013494 or CYP2U1 or ENSMODG00000044972 or LOC100023606 or ENSMODG00000046744 or LOC100010820
   Evidence: PMID 12038704, 10337002

40. HMR_2056, EC 1.14.13.67
   estrone + H+ + NADPH + O2 => 2-hydroxyestrone + H2O + NADP+  (lysosome)
   Genes: ENSMODG00000000796 or ENSMODG00000000829 or ENSMODG00000044972 or ENSMODG00000046744 or LOC100010820
   Evidence: PMID 9380738, 1449532

41. HMR_2062, EC 1.11.1.7, 1.11.1.8, 1.11.2.2
   2-hydroxyestrone + H+ + H2O2 <=> estrone-2,3-semiquinone + 2 H2O  (lysosome)
   Genes: TPO or LOC100012330 or ENSMODG00000014744 or EPX

42. HMR_2057, EC 1.14.13.67
   estrone + H+ + NADPH + O2 => 2-hydroxyestrone + H2O + NADP+  (endoplasmic reticulum)
   Genes: ENSMODG00000000796 or ENSMODG00000000829 or ENSMODG00000044972 or ENSMODG00000046744 or LOC100010820
   Evidence: PMID 9380738, 1449532

43. HMR_2059, EC 2.1.1.6
   2-hydroxyestrone + SAM <=> 2-methoxyestrone + H+ + SAH  (endoplasmic reticulum)
   Genes: ENSMODG00000008087 or ENSMODG00000019644
   Evidence: PMID 11559542, 9380738

44. HMR_2063, EC 1.11.1.7, 1.11.1.8, 1.11.2.2
   2-hydroxyestrone + H+ + H2O2 <=> estrone-2,3-semiquinone + 2 H2O  (endoplasmic reticulum)
   Genes: TPO or LOC100012330 or ENSMODG00000014744 or EPX

45. HMR_2069, EC 2.5.1.18
   2-hydroxyestrone-1-S-glutathione <=> estrone-2,3-quinone + GSH  (mitochondria)
   Genes: LOC103105104 or MGST3 or LOC100033072 or LOC100030124 or GSTZ1 or LOC100016032 or LOC100022164 or MGST1 or ENSMODG00000018815 or HPGDS or MGST2 or GSTP1 or LOC100022188 or ENSMODG00000051438
   Evidence: PMID 9380738, 12119004

46. HMR_2073, EC 2.5.1.18
   2-hydroxyestrone-4-S-glutathione <=> estrone-2,3-quinone + GSH  (mitochondria)
   Genes: LOC103105104 or MGST3 or LOC100033072 or LOC100030124 or GSTZ1 or LOC100016032 or LOC100022164 or MGST1 or ENSMODG00000018815 or HPGDS or MGST2 or GSTP1 or LOC100022188 or ENSMODG00000051438
   Evidence: PMID 9380738

47. HMR_2084, EC 2.5.1.18
   4-hydroxyestrone-2-S-glutathione <=> estrone-3,4-quinone + GSH  (mitochondria)
   Genes: LOC103105104 or MGST3 or LOC100033072 or LOC100030124 or GSTZ1 or LOC100016032 or LOC100022164 or MGST1 or ENSMODG00000018815 or HPGDS or MGST2 or GSTP1 or LOC100022188 or ENSMODG00000051438
   Evidence: PMID 9380738, 12119004

48. HMR_2096, EC 2.5.1.18
   17beta-estradiol-3,4-quinone + GSH <=> 4-hydroxy-17beta-estradiol-2-S-glutathione  (mitochondria)
   Genes: LOC103105104 or MGST3 or LOC100033072 or LOC100030124 or GSTZ1 or LOC100016032 or LOC100022164 or MGST1 or ENSMODG00000018815 or HPGDS or MGST2 or GSTP1 or LOC100022188 or ENSMODG00000051438
   Evidence: PMID 12119004, 9380738

49. HMR_2107, EC 2.5.1.18
   17beta-estradiol-2,3-quinone + GSH <=> 2-hydroxy-17beta-estradiol-4-S-glutathione  (mitochondria)
   Genes: LOC103105104 or MGST3 or LOC100033072 or LOC100030124 or GSTZ1 or LOC100016032 or LOC100022164 or MGST1 or ENSMODG00000018815 or HPGDS or MGST2 or GSTP1 or LOC100022188 or ENSMODG00000051438
   Evidence: PMID 9705753

50. HMR_2111, EC 2.5.1.18
   17beta-estradiol-2,3-quinone + GSH <=> 2-hydroxy-17beta-estradiol-1-S-glutathione  (mitochondria)
   Genes: LOC103105104 or MGST3 or LOC100033072 or LOC100030124 or GSTZ1 or LOC100016032 or LOC100022164 or MGST1 or ENSMODG00000018815 or HPGDS or MGST2 or GSTP1 or LOC100022188 or ENSMODG00000051438
   Evidence: PMID 9380738

51. HMR_2070, EC 2.5.1.18
   2-hydroxyestrone-1-S-glutathione <=> estrone-2,3-quinone + GSH  (endoplasmic reticulum)
   Genes: LOC103105104 or MGST3 or LOC100033072 or LOC100030124 or GSTZ1 or LOC100016032 or LOC100022164 or MGST1 or ENSMODG00000018815 or HPGDS or MGST2 or GSTP1 or LOC100022188 or ENSMODG00000051438
   Evidence: PMID 9380738, 12119004

52. HMR_2074, EC 2.5.1.18
   2-hydroxyestrone-4-S-glutathione <=> estrone-2,3-quinone + GSH  (endoplasmic reticulum)
   Genes: LOC103105104 or MGST3 or LOC100033072 or LOC100030124 or GSTZ1 or LOC100016032 or LOC100022164 or MGST1 or ENSMODG00000018815 or HPGDS or MGST2 or GSTP1 or LOC100022188 or ENSMODG00000051438
   Evidence: PMID 9380738

53. HMR_2085, EC 2.5.1.18
   4-hydroxyestrone-2-S-glutathione <=> estrone-3,4-quinone + GSH  (endoplasmic reticulum)
   Genes: LOC103105104 or MGST3 or LOC100033072 or LOC100030124 or GSTZ1 or LOC100016032 or LOC100022164 or MGST1 or ENSMODG00000018815 or HPGDS or MGST2 or GSTP1 or LOC100022188 or ENSMODG00000051438
   Evidence: PMID 9380738, 12119004

54. HMR_2097, EC 2.5.1.18
   17beta-estradiol-3,4-quinone + GSH <=> 4-hydroxy-17beta-estradiol-2-S-glutathione  (endoplasmic reticulum)
   Genes: LOC103105104 or MGST3 or LOC100033072 or LOC100030124 or GSTZ1 or LOC100016032 or LOC100022164 or MGST1 or ENSMODG00000018815 or HPGDS or MGST2 or GSTP1 or LOC100022188 or ENSMODG00000051438
   Evidence: PMID 12119004, 9380738

55. HMR_2108, EC 2.5.1.18
   17beta-estradiol-2,3-quinone + GSH <=> 2-hydroxy-17beta-estradiol-4-S-glutathione  (endoplasmic reticulum)
   Genes: LOC103105104 or MGST3 or LOC100033072 or LOC100030124 or GSTZ1 or LOC100016032 or LOC100022164 or MGST1 or ENSMODG00000018815 or HPGDS or MGST2 or GSTP1 or LOC100022188 or ENSMODG00000051438
   Evidence: PMID 9705753

56. HMR_2112, EC 2.5.1.18
   17beta-estradiol-2,3-quinone + GSH <=> 2-hydroxy-17beta-estradiol-1-S-glutathione  (endoplasmic reticulum)
   Genes: LOC103105104 or MGST3 or LOC100033072 or LOC100030124 or GSTZ1 or LOC100016032 or LOC100022164 or MGST1 or ENSMODG00000018815 or HPGDS or MGST2 or GSTP1 or LOC100022188 or ENSMODG00000051438
   Evidence: PMID 9380738

57. HMR_2071, EC 2.5.1.18
   2-hydroxyestrone-1-S-glutathione <=> estrone-2,3-quinone + GSH  (peroxisome)
   Genes: LOC103105104 or MGST3 or LOC100033072 or LOC100030124 or GSTZ1 or LOC100016032 or LOC100022164 or MGST1 or ENSMODG00000018815 or HPGDS or MGST2 or GSTP1 or LOC100022188 or ENSMODG00000051438
   Evidence: PMID 9380738, 12119004

58. HMR_2075, EC 2.5.1.18
   2-hydroxyestrone-4-S-glutathione <=> estrone-2,3-quinone + GSH  (peroxisome)
   Genes: LOC103105104 or MGST3 or LOC100033072 or LOC100030124 or GSTZ1 or LOC100016032 or LOC100022164 or MGST1 or ENSMODG00000018815 or HPGDS or MGST2 or GSTP1 or LOC100022188 or ENSMODG00000051438
   Evidence: PMID 9380738

59. HMR_2086, EC 2.5.1.18
   4-hydroxyestrone-2-S-glutathione <=> estrone-3,4-quinone + GSH  (peroxisome)
   Genes: LOC103105104 or MGST3 or LOC100033072 or LOC100030124 or GSTZ1 or LOC100016032 or LOC100022164 or MGST1 or ENSMODG00000018815 or HPGDS or MGST2 or GSTP1 or LOC100022188 or ENSMODG00000051438
   Evidence: PMID 9380738, 12119004

60. HMR_2098, EC 2.5.1.18
   17beta-estradiol-3,4-quinone + GSH <=> 4-hydroxy-17beta-estradiol-2-S-glutathione  (peroxisome)
   Genes: LOC103105104 or MGST3 or LOC100033072 or LOC100030124 or GSTZ1 or LOC100016032 or LOC100022164 or MGST1 or ENSMODG00000018815 or HPGDS or MGST2 or GSTP1 or LOC100022188 or ENSMODG00000051438
   Evidence: PMID 12119004, 9380738

61. HMR_2109, EC 2.5.1.18
   17beta-estradiol-2,3-quinone + GSH <=> 2-hydroxy-17beta-estradiol-4-S-glutathione  (peroxisome)
   Genes: LOC103105104 or MGST3 or LOC100033072 or LOC100030124 or GSTZ1 or LOC100016032 or LOC100022164 or MGST1 or ENSMODG00000018815 or HPGDS or MGST2 or GSTP1 or LOC100022188 or ENSMODG00000051438
   Evidence: PMID 9705753

62. HMR_2113, EC 2.5.1.18
   17beta-estradiol-2,3-quinone + GSH <=> 2-hydroxy-17beta-estradiol-1-S-glutathione  (peroxisome)
   Genes: LOC103105104 or MGST3 or LOC100033072 or LOC100030124 or GSTZ1 or LOC100016032 or LOC100022164 or MGST1 or ENSMODG00000018815 or HPGDS or MGST2 or GSTP1 or LOC100022188 or ENSMODG00000051438
   Evidence: PMID 9380738

63. Peroxidase, EC 1.11.1.7, 1.11.1.8, 1.11.2.2
   17beta-estradiol-3,4-semiquinone + 2 H2O <=> 4-hydroxy-17beta-estradiol + H2O2  (lysosome)
   Genes: TPO or LOC100012330 or ENSMODG00000014744 or EPX

64. HMR_2091
   17beta-estradiol-3,4-semiquinone + O2 => 17beta-estradiol-3,4-quinone + O2-  (cytosol)
   Evidence: PMID 9380738

65. HMR_2100, EC 1.11.1.7, 1.11.1.8, 1.11.2.2
   17beta-estradiol-2,3-semiquinone + 2 H2O <=> 2-hydroxyestradiol-17beta + H+ + H2O2  (lysosome)
   Genes: TPO or LOC100012330 or ENSMODG00000014744 or EPX

66. HMR_2102
   17beta-estradiol-2,3-semiquinone + O2 => 17beta-estradiol-2,3-quinone + H+ + O2-  (cytosol)
   Evidence: PMID 9380738

Subsystem: Estrogen metabolism